S-adenosylmethioninamine biosynthesis in Rubricoccus marinus

Class: Amine and polyamine biosynthesis. Proteins placed by automatic annotation (unreviewed entries).

Sub-pathway: S-adenosylmethioninamine from S-adenosyl-L-methionine
Step 1 of 1: adenosylmethionine decarboxylase (EC 4.1.1.50). Genes: speH (BSZ36_13600, A0A259U1R6)
  S-adenosyl-L-methionine + H(+) = S-adenosyl 3-(methylsulfanyl)propylamine + CO2 [RHEA:15981]
